Organism: Zostera marina
Source: MapMan bin assignment (PLAZA 5.0)

Complex (6):
Zosma05g30410, Zosma04g26580, Zosma01g38170, Zosma01g24320, Zosma03g26250, Zosma01g31190

Complex (3):
Zosma01g32990, Zosma01g40060, Zosma05g01260

Complex (14):
Zosma01g10850, Zosma01g22270, Zosma01g24480, Zosma01g38040, Zosma02g16190, Zosma02g20580, Zosma03g11100, Zosma03g25700, Zosma03g28650, Zosma03g37110, Zosma04g25040, Zosma05g02760, Zosma06g04980, Zosma06g13310

VPS4-VTA1 complex (4):
Zosma01g37660, Zosma03g08840, Zosma03g08850, Zosma04g17170

Factor (11):
Zosma01g11500, Zosma01g11510, Zosma01g22750, Zosma01g32640, Zosma01g40480, Zosma03g33220, Zosma04g22940, Zosma04g24690, Zosma06g09450, Zosma06g17850, Zosma06g20700

MapMan bin: Vesicle trafficking > endocytic trafficking > ESCRT-mediated sorting
Identifier: 22.4.1
Parent bin: Vesicle trafficking > endocytic trafficking
Child terms with annotated genes: Vesicle trafficking > endocytic trafficking > ESCRT-mediated sorting > ESCRT-I complex (6); Vesicle trafficking > endocytic trafficking > ESCRT-mediated sorting > ESCRT-II complex (3); Vesicle trafficking > endocytic trafficking > ESCRT-mediated sorting > ESCRT-III complex (14); Vesicle trafficking > endocytic trafficking > ESCRT-mediated sorting > VPS4-VTA1 ESCRT-disassembly complex (4); Vesicle trafficking > endocytic trafficking > ESCRT-mediated sorting > ESCRT-regulatory factor (ISTL) (11)
